Thiamine metabolism - Nicotiana tomentosiformis
KEGG pathway nto00730
Organism: Nicotiana tomentosiformis (Eukaryotes > Plants > Eudicots > Nightshade family)
Derived from the reference map by orthology, which does not show that the pathway is active here.
Class: Metabolism > Metabolism of cofactors and vitamins

Thiamine biosynthesis, plants, AIR (+ NAD+) => TMP/thiamine/TPP (module M00897, complete in this genome):
1) Glycine + NAD+ => ADP-5-ethyl-4-methylthiazole-2-carboxylate. NAD+ + Glycine + [Protein]-L-cysteine <=> ADP-5-ethyl-4-methylthiazole-2-carboxylate + Nicotinamide + [Protein]-dehydroalanine + 3 H2O (R10685, EC 2.4.2.60). Catalysed by cysteine-dependent adenosine diphosphate thiazole synthase: 104087540.
2) ADP-5-ethyl-4-methylthiazole-2-carboxylate => 2-(2-Carboxy-4-methylthiazol-5-yl)ethyl phosphate. Reaction R10711. No gene is listed for this step.
3) New starting compound: Aminoimidazole ribotide => 4-Amino-2-methyl-5-(phosphooxymethyl)pyrimidine. Aminoimidazole ribotide + S-Adenosyl-L-methionine <=> 4-Amino-2-methyl-5-(phosphooxymethyl)pyrimidine + 5'-Deoxyadenosine + L-Methionine + Formate + CO (R03472, EC 4.1.99.17). Catalysed by phosphomethylpyrimidine synthase: 104117668.
4) 4-Amino-2-methyl-5-(phosphooxymethyl)pyrimidine => 4-Amino-5-hydroxymethyl-2-methylpyrimidine diphosphate. ATP + 4-Amino-2-methyl-5-(phosphooxymethyl)pyrimidine <=> ADP + 4-Amino-5-hydroxymethyl-2-methylpyrimidine diphosphate (R04509, EC 2.7.4.7). Catalysed by hydroxymethylpyrimidine kinase / phosphomethylpyrimidine kinase / thiamine-phosphate diphosphorylase: 104097893.
5) 4-Amino-5-hydroxymethyl-2-methylpyrimidine diphosphate + 2-(2-Carboxy-4-methylthiazol-5-yl)ethyl phosphate => Thiamin monophosphate. 4-Amino-5-hydroxymethyl-2-methylpyrimidine diphosphate + 2-(2-Carboxy-4-methylthiazol-5-yl)ethyl phosphate <=> Thiamin monophosphate + Diphosphate + CO2 (R10712, EC 2.5.1.3). Catalysed by hydroxymethylpyrimidine kinase / phosphomethylpyrimidine kinase / thiamine-phosphate diphosphorylase: 104097893.
6) Thiamin monophosphate => Thiamine. Thiamin monophosphate + H2O <=> Thiamine + Orthophosphate (R02135, EC 3.1.3.100). Catalysed by ribosome biogenesis GTPase / thiamine phosphate phosphatase: 104121380; thiamine phosphate phosphatase / amino-HMP aminohydrolase: 104108252, 104109220, 104088706.
7) Thiamine => Thiamin diphosphate. ATP + Thiamine <=> AMP + Thiamin diphosphate (R00619, EC 2.7.6.2). Catalysed by thiamine pyrophosphokinase: 104093922.

Thiamine salvage pathway, HMP/HET => TMP (module M00899, complete in this genome):
1) 5-(2-Hydroxyethyl)-4-methylthiazole => 4-Methyl-5-(2-phosphooxyethyl)thiazole. ATP + 5-(2-Hydroxyethyl)-4-methylthiazole <=> ADP + 4-Methyl-5-(2-phosphooxyethyl)thiazole (R04448, EC 2.7.1.50). Catalysed by hydroxyethylthiazole kinase: 104095539.
2) New starting compound: 4-Amino-5-hydroxymethyl-2-methylpyrimidine => 4-Amino-2-methyl-5-(phosphooxymethyl)pyrimidine. ATP + 4-Amino-5-hydroxymethyl-2-methylpyrimidine <=> ADP + 4-Amino-2-methyl-5-(phosphooxymethyl)pyrimidine (R03471, EC 2.7.1.49). Catalysed by hydroxymethylpyrimidine kinase / phosphomethylpyrimidine kinase / thiamine-phosphate diphosphorylase: 104097893.
3) 4-Amino-2-methyl-5-(phosphooxymethyl)pyrimidine => 4-Amino-5-hydroxymethyl-2-methylpyrimidine diphosphate. Reaction R04509 (104097893), as in step 4 of module M00897.
4) 4-Amino-5-hydroxymethyl-2-methylpyrimidine diphosphate + 4-Methyl-5-(2-phosphooxyethyl)thiazole => Thiamin monophosphate. 4-Amino-5-hydroxymethyl-2-methylpyrimidine diphosphate + 4-Methyl-5-(2-phosphooxyethyl)thiazole <=> Diphosphate + Thiamin monophosphate (R03223, EC 2.5.1.3). Catalysed by hydroxymethylpyrimidine kinase / phosphomethylpyrimidine kinase / thiamine-phosphate diphosphorylase: 104097893.

Further reactions:
Thiamin diphosphate => Thiamin monophosphate. Thiamin diphosphate + H2O <=> Thiamin monophosphate + Orthophosphate (R00615, EC 3.6.1.15, 3.6.1.-). Catalysed by nucleoside-triphosphatase: 104093765; ribosome biogenesis GTPase / thiamine phosphate phosphatase: 104121380.
Thiamin diphosphate => Thiamin triphosphate. Thiamin diphosphate + ADP <=> Thiamin triphosphate + AMP (R11319, EC 2.7.4.3). Catalysed by adenylate kinase: 104098142, 104093343, 104100615, 104104538, 104098574, 104099519, 104099059, 104099169, 104115413.
N-Formyl-4-amino-5-aminomethyl-2-methylpyrimidine => 4-Amino-5-aminomethyl-2-methylpyrimidine. N-Formyl-4-amino-5-aminomethyl-2-methylpyrimidine + H2O <=> 4-Amino-5-aminomethyl-2-methylpyrimidine + Formate (R11313, EC 3.5.1.-). Catalysed by formylaminopyrimidine deformylase / aminopyrimidine aminohydrolase: 104089009.
4-Amino-5-aminomethyl-2-methylpyrimidine => 4-Amino-5-hydroxymethyl-2-methylpyrimidine. 4-Amino-5-aminomethyl-2-methylpyrimidine + H2O <=> 4-Amino-5-hydroxymethyl-2-methylpyrimidine + Ammonia (R09993, EC 3.5.99.-). Catalysed by formylaminopyrimidine deformylase / aminopyrimidine aminohydrolase: 104089009; thiamine phosphate phosphatase / amino-HMP aminohydrolase: 104108252, 104109220, 104088706.
D-Glyceraldehyde 3-phosphate + Pyruvate => 1-Deoxy-D-xylulose 5-phosphate. Pyruvate + D-Glyceraldehyde 3-phosphate <=> 1-Deoxy-D-xylulose 5-phosphate + CO2 (R05636, EC 2.2.1.7). Catalysed by 1-deoxy-D-xylulose-5-phosphate synthase: 104087656, 104107974, 104113010.
[Enzyme]-cysteine + L-Cysteine => [Enzyme]-S-sulfanylcysteine. [Enzyme]-cysteine + L-Cysteine <=> [Enzyme]-S-sulfanylcysteine + L-Alanine (R07460, EC 2.8.1.7). Catalysed by cysteine desulfurase: 104110646.

Modules complete in this genome:
Thiamine biosynthesis, plants, AIR (+ NAD+) => TMP/thiamine/TPP (M00897)
Thiamine salvage pathway, HMP/HET => TMP (M00899)
